Thiamine diphosphate biosynthesis in Helicobacter jaachi

Class: Cofactor biosynthesis. Proteins placed by automatic annotation (unreviewed entries).

Sub-pathway: thiamine phosphate from 4-amino-2-methyl-5-diphosphomethylpyrimidine and 4-methyl-5-(2-phosphoethyl)-thiazole
Step 1 of 1: thiamine phosphate synthase (EC 2.5.1.3). Genes: thiE (LS71_005730, A0A4U8T9S2)
  2-[(2R,5Z)-2-carboxy-4-methylthiazol-5(2H)-ylidene]ethyl phosphate + 4-amino-2-methyl-5-(diphosphooxymethyl)pyrimidine + 2 H(+) = thiamine phosphate + CO2 + diphosphate [RHEA:47844]
  4-methyl-5-(2-phosphooxyethyl)-thiazole + 4-amino-2-methyl-5-(diphosphooxymethyl)pyrimidine + H(+) = thiamine phosphate + diphosphate [RHEA:22328]
  2-(2-carboxy-4-methylthiazol-5-yl)ethyl phosphate + 4-amino-2-methyl-5-(diphosphooxymethyl)pyrimidine + 2 H(+) = thiamine phosphate + CO2 + diphosphate [RHEA:47848]

Not placed at a step:
Member: phosphomethylpyrimidine synthase (EC 4.1.99.17). Genes: thiC (LS71_006880, A0A4U8T8W6)
  5-amino-1-(5-phospho-beta-D-ribosyl)imidazole + S-adenosyl-L-methionine = 4-amino-2-methyl-5-(phosphooxymethyl)pyrimidine + CO + 5'-deoxyadenosine + formate + L-methionine + 3 H(+) [RHEA:24840]
Member: thiazole synthase (EC 2.8.1.10). Genes: thiG (LS71_005605, A0A4U8T9S1)
  [ThiS sulfur-carrier protein]-C-terminal-Gly-aminoethanethioate + 2-iminoacetate + 1-deoxy-D-xylulose 5-phosphate = [ThiS sulfur-carrier protein]-C-terminal Gly-Gly + 2-[(2R,5Z)-2-carboxy-4-methylthiazol-5(2H)-ylidene]ethyl phosphate + 2 H2O + H(+) [RHEA:26297]
